Organism: Mus musculus
Source: Rat Genome Database disease ontology annotations
Evidence codes: ISO sequence orthology

Genes annotated directly (1):
- Trmt10c (tRNA methyltransferase 10C, mitochondrial RNase P subunit): ISO from OMIM; ISO from ClinVar PMID:27132592

Disease: combined oxidative phosphorylation deficiency 30
A combined oxidative phosphorylation deficiency that has material basis in homozygous or compound heterozygous mutation in the TRMT10C gene on chromosome 3q12.3.
Identifier: DOID:0111471
Synonyms: COMBINED OXIDATIVE PHOSPHORYLATION DEFECT TYPE 30; COXPD30; TRMT10C-RELATED CONDITION
Parent terms: is a autosomal recessive disease; is a combined oxidative phosphorylation deficiency
